Regulon: AA44G00701 targets
Species: Aethionema arabicum
Database: PlantRegMap
Method: promoter motif matches that lie in conserved elements or pass the FunTFBS conservation filter

Targets with a functional binding site (FunTFBS) (36):
AA110G00013, AA17G00032, AA19G00244, AA19G00245, AA21G00216, AA26G00274, AA26G00545, AA26G00733, AA27G00132, AA27G00133, AA27G00134, AA27G00135, AA27G00136, AA27G00137, AA27G00138, AA27G00139, AA31G00261, AA31G00404, AA31G00756, AA32G00405, AA39G00134, AA39G00661, AA40G00085, AA40G00086, AA40G00605,
AA53G01178, AA57G00180, AA57G00181, AA57G00414, AA60G00194, AA6G00148, AA74G00014, AA78G00037, AA78G00038, AA93G00087, AA9G00201

Targets with a motif in a conserved element (73):
AA102G00013, AA102G00033, AA102G00246, AA102G00262, AA103G00014, AA10G00157, AA10G00163, AA10G00182, AA131G00008, AA131G00023, AA15G00078, AA17G00093, AA17G00106, AA198G00003, AA198G00004, AA20G00040, AA21G00496, AA22G00084, AA23G00054, AA26G00257, AA26G00402, AA26G00508, AA26G00509, AA26G00712, AA29G00181,
AA2G00041, AA2G00176, AA30G00183, AA30G00296, AA30G00301, AA31G00729, AA31G00839, AA32G00559, AA32G00898, AA32G00924, AA32G00955, AA36G00063, AA394G00010, AA394G00011, AA39G00010, AA39G00164, AA39G00663, AA40G00479, AA40G00480, AA44G00266, AA48G00004, AA4G00077, AA4G00078, AA4G00087, AA4G00139,
AA53G00015, AA53G00383, AA53G00400, AA53G00885, AA54G00021, AA54G00024, AA55G00045, AA60G00026, AA61G00554, AA62G00056, AA64G00006, AA67G00025, AA6G00229, AA6G00238, AA75G00013, AA877G00001, AA87G00019, AA87G00253, AA8G00177, AA8G00186, AA8G00318, AA96G00120, AA99G00008
